Pathway: beta-Alanine metabolism - Corynebacterium singulare
KEGG pathway csx00410
Organism: Corynebacterium singulare (Prokaryotes > Bacteria > Actinomycetota > Corynebacterium)
Genes are placed on KEGG's reference pathway by orthology. The organism may not use every step.
Class: Metabolism > Metabolism of other amino acids

[Reactions]
* Propanoyl-CoA <=> Propenoyl-CoA. Propanoyl-CoA + Oxygen <=> Propenoyl-CoA + Hydrogen peroxide (R12356, EC 1.3.3.6). Catalysed by acyl-CoA oxidase: acx (CSING_11215).
* beta-Alanine <=> 3-Oxopropanoate. beta-Alanine + 2-Oxoglutarate <=> 3-Oxopropanoate + L-Glutamate (R00908, EC 2.6.1.19). Catalysed by 4-aminobutyrate aminotransferase / (S)-3-amino-2-methylpropionate transaminase / 5-aminovalerate transaminase: gabT1 (CSING_03575), gabT2 (CSING_03590).
* beta-Alanine => Pantothenate. ATP + (R)-Pantoate + beta-Alanine <=> AMP + Diphosphate + Pantothenate (R02473, EC 6.3.2.1). Catalysed by pantoate--beta-alanine ligase: panC (CSING_10425), panC1 (CSING_11600).
* 3-Ureidopropionate <=> beta-Alanine. 3-Ureidopropionate + H2O <=> beta-Alanine + CO2 + Ammonia (R00905, EC 3.5.1.6). Catalysed by beta-ureidopropionase / N-carbamoyl-L-amino-acid hydrolase: CSING_03485.
